Organism: Brassica rapa FPsc
Source: Brapa_fpscCyc enzyme list, placed on PMN pathways by enzyme name (computationally predicted pathway/genome database)

Reactions in order:
1. S-adenosyl-L-methionine + 5-amino-1-(5-phospho-β-D-ribosyl)imidazole => 4-amino-2-methyl-5-(phosphooxymethyl)pyrimidine + 5'-deoxyadenosine + L-methionine + formate + carbon monoxide + 3 H+ (EC 4.1.99.17)
   enzyme: phosphomethylpyrimidine synthase, encoded by Brara.E01340
2. 4-amino-2-methyl-5-(phosphooxymethyl)pyrimidine + ATP => 4-amino-2-methyl-5-(diphosphooxymethyl)pyrimidine + ADP (EC 2.7.4.7)
   enzyme: phosphomethylpyrimidine kinase, encoded by Brara.I03275

Genes (2): Brara.E01340, Brara.I03275

This is the pathway 4-amino-2-methyl-5-diphosphomethylpyrimidine biosynthesis

Identifier: PWY-6890
Synonyms: HMP-PP biosynthesis
Pathway class: 4-amino-2-methyl-5-diphosphomethylpyrimidine biosynthesis
Part of: superpathway of thiamine diphosphate biosynthesis III (eukaryotes)
Linked pathways: 5-amino-1-(5-phospho-β-D-ribosyl)imidazole -> 5-Aminoimidazole Ribonucleotide Biosynthesis; 4-amino-2-methyl-5-(diphosphooxymethyl)pyrimidine -> thiamine diphosphate biosynthesis I (E. coli); 5-amino-1-(5-phospho-β-D-ribosyl)imidazole -> 5-aminoimidazole ribonucleotide biosynthesis I -> 5-aminoimidazole ribonucleotide biosynthesis II; 4-amino-2-methyl-5-(diphosphooxymethyl)pyrimidine -> thiamine diphosphate biosynthesis I (E. coli)
Evidence in the reference record: experimental

Summary (from the reference record of this pathway):
General Background Thiamin diphosphate, also known as vitamin B1, is known to play a fundamental role in energy metabolism. It is an essential cofactor for a variety of enzymes such as transketolase, pyruvate dehydrogenase, pyruvate decarboxylase, and α-ketoglutarate dehydrogenase [PMID 15326535]. Its discovery followed from the original early research on the anti-beriberi factor found in rice bran. Beriberi, a neurological disease, was particularly prevalent in Asia, where the refining of rice resulted in the removal of the thiamin-containing husk. Thiamin is synthesized de novo by microorganisms, plants and some lower eukaryotes (e.g. Plasmodium), but not by higher eukaryotes, which must obtain it through their diet. Thiamin biosynthesis is composed of the separate formation of the pyrimidine and thiazole moieties, which are subsequently coupled to form thiamine phosphate (see for example thiamine diphosphate biosynthesis II (Bacillus)). About This Pathway This pathway describes the synthesis of the pyrimidine moiety of thiamin. Starting with 5-amino-1-(5-phospho-β-D-ribosyl)imidazole, an intermdiate in purine biosynthesis, two enzymatic steps, catalyzed by ThiC and ThiD, produce 4-amino-2-methyl-5-(diphosphomethyl)pyrimidine. The first reaction is one of the most complicated rearrangement reactions known. The ThiC enzyme belongs to the radical SAM family, all members of which utilize S-adenosyl-L-methionine (SAM) to generate an 5'-deoxyadenosyl radical that in turn serves as an oxidant for a wide variety of enzymatic reactions [PMID 18953358]. The first stage of catalysis is the reduction of SAM to produce L-methionine and a 5-deoxyadenosyl radical, which is generated at the active site. The radical reacts directly with the substrate to catalyze a complex rearrangement reaction that includes two iterative hydrogen atom abstractions (which necessitates the regeneration of the radical following the first abstraction). C1' and C3' of the substrate, which are not inorporated into the product, are converted to formate and carbon monoxide, respectively [PMID 20886485]. The second enzyme, ThiD, is a simple kinase. It is a bifunctional enzyme, and can also phosphorylate 4-amino-2-methyl-5-pyrimidinemethanol, as a part of a thiamin salvage pathway (see thiamine salvage II) [PMID 14973012].
